Organism: Acetohalobium arabaticum DSM 5501. Proteins placed by automatic annotation (unreviewed entries).

Member: UDP-N-acetylglucosamine diphosphorylase (EC 2.7.7.23); glucosamine-1-phosphate N-acetyltransferase (EC 2.3.1.157). Genes: glmU (Acear_0087, D9QSV0)
  N-acetyl-alpha-D-glucosamine 1-phosphate + UTP + H(+) = UDP-N-acetyl-alpha-D-glucosamine + diphosphate [RHEA:13509]
  alpha-D-glucosamine 1-phosphate + acetyl-CoA = N-acetyl-alpha-D-glucosamine 1-phosphate + CoA + H(+) [RHEA:13725]
Member: UDP-3-O-(3-hydroxymyristoyl)glucosamine N-acyltransferase (EC 2.3.1.191). Genes: lpxD (Acear_2197, D9QTW2)
  a UDP-3-O-[(3R)-3-hydroxyacyl]-alpha-D-glucosamine + a (3R)-hydroxyacyl-[ACP] = a UDP-2-N,3-O-bis[(3R)-3-hydroxyacyl]-alpha-D-glucosamine + holo-[ACP] + H(+) [RHEA:53836]

Pathway: LPS lipid A biosynthesis (bacterial outer membrane biogenesis) in Acetohalobium arabaticum DSM 5501.
